# RNA processing > pre-RNA splicing > U2-type-intron-specific major spliceosome > U2 small nuclear ribonucleoprotein particle (snRNP) > splicing factor 3B complex > component SF3B4/SAP49

Organism: Spirodela polyrhiza
Source: MapMan bin assignment (MapMan store resource 545)

Genes assigned to this bin (1):
- spipo7g0061200

Identifier: 16.1.1.2.4.4
Parent bin: RNA processing > pre-RNA splicing > U2-type-intron-specific major spliceosome > U2 small nuclear ribonucleoprotein particle (snRNP) > splicing factor 3B complex
